Vesicle trafficking > endocytic trafficking > Retromer-mediated protein recycling > BLOC-1 regulatory complex > component BLOS2
Durio zibethinus, MapMan bin assignment (PLAZA 5.0)

Identifier: 22.4.2.4.2
Parent bin: Vesicle trafficking > endocytic trafficking > Retromer-mediated protein recycling > BLOC-1 regulatory complex

Genes assigned to this bin (2):
- Duzib133G0644
- Duzib133G1254
